Organism: Tepidicella xavieri. Proteins placed by automatic annotation (unreviewed entries).

Sub-pathway: L-seryl-tRNA(Sec) from L-serine and tRNA(Sec)
Step 1 of 1: serine--tRNA ligase (EC 6.1.1.11). Genes: serS (DFR43_12110, A0A4R6U5T8)
  tRNA(Sec) + L-serine + ATP = L-seryl-tRNA(Sec) + AMP + diphosphate + H(+) [RHEA:42580]
  tRNA(Ser) + L-serine + ATP = L-seryl-tRNA(Ser) + AMP + diphosphate + H(+) [RHEA:12292]

Pathway: selenocysteinyl-tRNA(Sec) biosynthesis (aminoacyl-trna biosynthesis) in Tepidicella xavieri.
